Organism: Glycine max
Source: MapMan bin assignment (MapMan store resource 533)

Genes assigned to this bin (4):
LOC100804460, LOC100776918, LOC100802195, LOC100527001

MapMan bin: Photosynthesis > photophosphorylation > photosystem II > assembly > HCF244-OHP assembly factor complex > component OHP2
Identifier: 1.1.1.3.7.3
Parent bin: Photosynthesis > photophosphorylation > photosystem II > assembly > HCF244-OHP assembly factor complex
